Organism: Granulicella pectinivorans. Proteins placed by automatic annotation (unreviewed entries).

Sub-pathway: D-glyceraldehyde 3-phosphate and glycerone phosphate from D-tagatose 6-phosphate
Step 2 of 2: tagatose-bisphosphate aldolase (EC 4.1.2.40). Genes: SAMN05421771_1963 (A0A1I6M6V1)
  D-tagatofuranose 1,6-bisphosphate = D-glyceraldehyde 3-phosphate + dihydroxyacetone phosphate [RHEA:22948]

Pathway: D-tagatose 6-phosphate degradation (carbohydrate metabolism) in Granulicella pectinivorans.
